One subsystem of AGORA2 Kurthia massiliensis JC30, a genome-scale metabolic model of Kurthia massiliensis JC30, version 2.01: 18 reactions and 2 genes.
Reactions are grouped by the subsystem they have in other AGORA2 strains.

reaction | equation | compartment | EC | gene rule | PMID
Hydrolysis of L-alanyl-L-aspartate | L-alanyl-L-aspartate + Water <-> L-alanine + L-aspartate | cytoplasm | 3.4.11.23 | g.23348.CDS.3140 or g.23348.CDS.1467 | -
Hydrolysis of L-alanyl-L-glutamine | L-alanyl-L-glutamine + Water <-> L-alanine + L-glutamine | cytoplasm | 3.4.11.23 | g.23348.CDS.3140 or g.23348.CDS.1467 | -
Hydrolysis of L-alanyl-L-glutamate | L-alanyl-L-glutamate + Water <-> L-alanine + L-glutamate | cytoplasm | 3.4.11.23 | g.23348.CDS.3140 or g.23348.CDS.1467 | -
Hydrolysis of L-alanylglycine | L-alanylglycine + Water <-> L-alanine + Glycine | cytoplasm | 3.4.11.23 | g.23348.CDS.3140 or g.23348.CDS.1467 | -
Hydrolysis of L-alanyl-L-histidine | L-alanyl-L-histidine + Water <-> L-alanine + L-histidine | cytoplasm | 3.4.11.23 | g.23348.CDS.3140 or g.23348.CDS.1467 | -
Hydrolysis of L-alanyl-L-leucine | L-alanyl-L-leucine + Water <-> L-alanine + L-leucine | cytoplasm | 3.4.11.23 | g.23348.CDS.3140 or g.23348.CDS.1467 | -
Hydrolysis of L-alanyl-L-threonine | L-alanyl-L-threonine + Water <-> L-alanine + L-threonine | cytoplasm | 3.4.11.23 | g.23348.CDS.3140 or g.23348.CDS.1467 | -
Hydrolysis of L-methionyl-L-alanine | Water + L-methionyl-L-alanine <-> L-alanine + L-methionine | cytoplasm | 3.4.11.23 | g.23348.CDS.3140 or g.23348.CDS.1467 | -
Hydrolysis of Glycyl-L-methionine | Glycyl-L-methionine + Water <-> Glycine + L-methionine | cytoplasm | 3.4.11.23 | g.23348.CDS.3140 or g.23348.CDS.1467 | -
Hydrolysis of Glycyl-L-asparagine | Glycyl-L-asparagine + Water <-> L-asparagine + Glycine | cytoplasm | 3.4.11.23 | g.23348.CDS.3140 or g.23348.CDS.1467 | -
Hydrolysis of Glycyl-L-aspartate | Glycyl-L-aspartate + Water <-> L-aspartate + Glycine | cytoplasm | 3.4.11.23 | g.23348.CDS.3140 or g.23348.CDS.1467 | -
Hydrolysis of Glycyl-L-glutamine | Glycyl-L-glutamine + Water <-> L-glutamine + Glycine | cytoplasm | 3.4.11.23 | g.23348.CDS.3140 or g.23348.CDS.1467 | -
Hydrolysis of Glycyl-L-glutamate | Glycyl-L-glutamate + Water <-> L-glutamate + Glycine | cytoplasm | 3.4.11.23 | g.23348.CDS.3140 or g.23348.CDS.1467 | -
Hydrolysis of Glycylleucine | Glycylleucine + Water <-> Glycine + L-leucine | cytoplasm | 3.4.11.2 | g.23348.CDS.3140 or g.23348.CDS.1467 | -
Hydrolysis of Glycylphenylalanine | Glycylphenylalanine + Water <-> Glycine + L-phenylalanine | cytoplasm | 3.4.11.2 | g.23348.CDS.3140 or g.23348.CDS.1467 | -
Hydrolysis of Prolylglycine | Glycylproline + Water <-> Glycine + L-proline | cytoplasm | 3.4.13.18 | g.23348.CDS.3140 or g.23348.CDS.1467 | -
Hydrolysis of Glycyl-L-tyrosine | Glycyl-L-tyrosine + Water <-> Glycine + L-tyrosine | cytoplasm | 3.4.11.23 | g.23348.CDS.3140 or g.23348.CDS.1467 | -
Gly-Cys aminopeptidase | Gly-Cys + Water -> L-cysteine + Glycine | cytoplasm | - | g.23348.CDS.3140 or g.23348.CDS.1467 | -

Subsystem: Peptide metabolism